Selenocysteine synthesis

Organism: Drosophila melanogaster
Source: Reactome R-DME-2408557; GO: L-selenocysteine biosynthetic process (GO:0016260)

Inferred computationally, by protein orthology, from the curated human pathway; names of forms and residue numbers follow that pathway's proteins.

Part of: Selenoamino acid metabolism

Evidence (PubMed): 18252769, 20623998, 19747061

Steps:

Step 1. SEPHS2 phosphorylates H2Se to form SELP
HSe(-) + ATP + H2O => AMP + SELP + Pi + 2 H+
Compartment: cytosol
Enzyme or catalyst: Homologues of SEPHS2, selenide, water dikinase activity (EC 2.7.9.3)
Where:
  HSe(-) = selanide
  SELP = selenophosphate
  Homologues of SEPHS2 = any of Sps1, SEPHS2 (Sps2)
Evidence (PubMed): 15534230

Participating genes (2): Sps1, Sps2